Pathway: Bacterial secretion system - Fusobacterium watanabei
KEGG pathway fwt03070
Organism: Fusobacterium watanabei (Prokaryotes > Bacteria > Fusobacteriota > Fusobacterium)
Genes are placed on KEGG's reference pathway by orthology. The organism may not use every step.
Only part of this genome's gene assignments is listed here.
Class: Environmental Information Processing > Membrane transport

## Genes
* secE (CCUG74246_02095): preprotein translocase subunit SecE [K03073]
* secF (CCUG74246_06475): preprotein translocase subunit SecF [K03074]
* secG (CCUG74246_08230): preprotein translocase subunit SecG [K03075]
* secY (CCUG74246_01210): preprotein translocase subunit SecY [K03076]
* ffh (CCUG74246_00100): signal recognition particle subunit SRP54 [K03106; EC 3.6.5.4]
* ftsY (CCUG74246_08745): fused signal recognition particle receptor [K03110]
* yajC (CCUG74246_05030): preprotein translocase subunit YajC [K03210]
* yidC (CCUG74246_02440): YidC/Oxa1 family membrane protein insertase [K03217]
* tolC (CCUG74246_04700): outer membrane protein [K12340]
